nitrate reduction VI (assimilatory)

Organism: Synechococcus elongatus PCC 7942
Source: SynelCyc 26.5
This pathway was predicted computationally in this organism.

Identifier: PWY490-3
Synonyms: nitrate assimilation
Pathway class: Nitrate Reduction
Evidence: computational

Steps:
1. nitrate + 2 reduced ferredoxin [iron-sulfur] cluster + 2 H+ => nitrite + 2 oxidized ferredoxin [iron-sulfur] cluster + H2O (EC 1.7.7.2; 1.7.7.2-RXN)
   enzyme: ferredoxin-nitrate reductase, encoded by narB (SYNPCC7942_1235); evidence: experimental, PMID 16228531
2. nitrite + 6 reduced ferredoxin [iron-sulfur] cluster + 8 H+ => ammonium + 2 H2O + 6 oxidized ferredoxin [iron-sulfur] cluster (EC 1.7.7.1; FERREDOXIN--NITRITE-REDUCTASE-RXN)
   enzyme: ferredoxin--nitrite reductase, encoded by nirA (SYNPCC7942_1240); cofactors: siroheme; inhibited by carbamoyl phosphate, cyanate; evidence: experimental, PMID 8626339
3. H+ + ammonium + 2-oxoglutarate + NADPH <=> L-glutamate + H2O + NADP+ (EC 1.4.1.4; GLUTDEHYD-RXN)
   no enzyme is linked to this step in the database
4. ammonium + L-glutamate + ATP => H+ + L-glutamine + ADP + phosphate (EC 6.3.1.2; GLUTAMINESYN-RXN)
   enzyme: glutamine synthetase, encoded by glnN (SYNPCC7942_0169); evidence: experimental, PMID 10986271
   enzyme: glutamine synthetase, encoded by glnA (SYNPCC7942_2156); evidence: experimental, PMID 7902350
   enzyme: L-glutamine synthetase, encoded by glnT (SYNPCC7942_2296)
   follows step 2

Genes (6): narB, nirA, glnN, glnA, glnT, petF3
